Methylglyoxal degradation in Columbina picui

Class: Secondary metabolite metabolism. Proteins placed by automatic annotation (unreviewed entries).

Sub-pathway: (R)-lactate from methylglyoxal
Step 1 of 2: lactoylglutathione lyase (EC 4.4.1.5). Genes: Glo1 (COLPIC_R09701, A0A7K4RJ17)
  (R)-S-lactoylglutathione = methylglyoxal + glutathione [RHEA:19069]
